EMBL GEMs Bacillus ginsengihumi J57: Glutamate metabolism
Organism: Bacillus ginsengihumi J57
3 reactions and 4 genes.
The model file names no subsystems; reactions are grouped by the subsystem or pathway that their identifiers have in BiGG, VMH, KEGG or MetaCyc, so a group may be only a fragment of its pathway.

1. Glutamine synthetase (GLNS), EC 6.3.1.2
   ATP + L-Glutamate + Ammonium → ADP + L-Glutamine + H+ + Phosphate  (cytosol)
   Genes: glnA [WP_025731189_1]

2. Glutamate synthase (NADPH) (GLUSy), EC 1.4.1.13
   2-Oxoglutarate + L-Glutamine + H+ + NADPH → 2 L-Glutamate + NADP+  (cytosol)
   Genes: WP_025728008.1 and G4D61_RS09530 [WP_025728010_1]

3. Glutamate dehydrogenase  NAD (GLUDxi), EC 1.4.1.4
   L-Glutamate + H2O + NAD+ → 2-Oxoglutarate + H+ + NADH + Ammonium  (cytosol)
   Genes: G4D61_RS12005 [WP_025729062_1]

Genes: glnA, G4D61_RS12005, WP_025728008.1, G4D61_RS09530